(R)-pantothenate biosynthesis in Corynebacterium tuscaniense

Class: Cofactor biosynthesis. Proteins placed by automatic annotation (unreviewed entries).

Sub-pathway: (R)-pantoate from 3-methyl-2-oxobutanoate
Step 1 of 2: 3-methyl-2-oxobutanoate hydroxymethyltransferase (EC 2.1.2.11). Genes: panB (CJ203_08970, A0A2N6T3D2)
  (6R)-5,10-methylene-5,6,7,8-tetrahydrofolate + 3-methyl-2-oxobutanoate + H2O = 2-dehydropantoate + (6S)-5,6,7,8-tetrahydrofolate [RHEA:11824]

Sub-pathway: (R)-pantothenate from (R)-pantoate and beta-alanine
Step 1 of 1: pantoate--beta-alanine ligase (AMP-forming) (EC 6.3.2.1). Genes: panC (CJ203_08975, A0A2N6T3G0), CJ203_03065 (A0A2N6T6S5)
  (R)-pantoate + beta-alanine + ATP = (R)-pantothenate + AMP + diphosphate + H(+) [RHEA:10912]
